# Endometrial cancer - Artibeus jamaicensis (Jamaican fruit-eating bat)
KEGG pathway ajm05213
Organism: Artibeus jamaicensis (Jamaican fruit-eating bat) (Eukaryotes > Animals > Mammals > Chiroptera)
The steps and any description are KEGG's general ones. This genome's genes are matched to them by orthology.
Class: Human Diseases > Cancer: specific types

## Interactions and regulation (reference wiring, genes placed by orthology)
  PTEN has lost its interaction with Phosphatidylinositol-3,4,5-trisphosphate.
  EGF activates EGFR.
  EGFR activates PIK3CA group (PIK3CA, PIK3CB, PIK3CD, PIK3R2, PIK3R3, PIK3R1) and GRB2.
  GRB2 activates SOS1/SOS2.
  SOS1/SOS2 activates HRAS/KRAS/NRAS.
  HRAS/KRAS/NRAS activates BRAF/RAF1/ARAF.
  BRAF/RAF1/ARAF activates MAP2K1/MAP2K2 by phosphorylation.
  MAP2K1/MAP2K2 activates MAPK3/MAPK1 by phosphorylation.
  MAPK3/MAPK1 activates ELK1 by phosphorylation.
  PIK3CA group is linked to PDPK1 and ILK via Phosphatidylinositol-3,4,5-trisphosphate.
  ILK activates AKT2/AKT3/AKT1 by phosphorylation.
  AKT2/AKT3/AKT1 inhibits CASP9, BAD and FOXO3 by phosphorylation.
  PDPK1 activates AKT2/AKT3/AKT1 by phosphorylation.
  KRAS activates BRAF/RAF1/ARAF.
  The complex of AXIN1/AXIN2 + GSK3B + APC2/APC has lost its interaction with CTNNB1.
  CTNNB1 activates TCF7 group (TCF7, TCF7L1, TCF7L2, LEF1).
  TCF7 group induces expression of MYC and CCND1.
  TP53/119059042 [TP53] has lost its interaction with CDKN1A, GADD45B/GADD45A/GADD45G, BAX, BAK1, DDB2 and POLK.

## Genes
  PIK3CA (119043036): phosphatidylinositol 4,5-bisphosphate 3-kinase catalytic subunit alpha isoform [K00922; EC 2.7.1.153]
  PIK3CB (119044861): phosphatidylinositol 4,5-bisphosphate 3-kinase catalytic subunit beta isoform isoform X1 [K00922; EC 2.7.1.153]
  PIK3CD (119064089): phosphatidylinositol 4,5-bisphosphate 3-kinase catalytic subunit delta isoform isoform X1 [K00922; EC 2.7.1.153]
  PTEN (119057730): phosphatidylinositol 3,4,5-trisphosphate 3-phosphatase and dual-specificity protein phosphatase PTEN [K01110; EC 3.1.3.16, 3.1.3.48, 3.1.3.67]
  APC2 (119043997): adenomatous polyposis coli protein 2 [K02085]
  APC (119065104): adenomatous polyposis coli protein isoform X4 [K02085]
  CTNNB1 (119051448): catenin beta-1 [K02105]
  AXIN1 (119058201): axin-1 isoform X1 [K02157]
  BAD (119045448): bcl2-associated agonist of cell death isoform X1 [K02158]
  BAX (119037607): apoptosis regulator BAX isoform X1 [K02159]
  TCF7 (119037608): transcription factor 7 isoform X1 [K02620]
  PIK3R2 (119046830): phosphatidylinositol 3-kinase regulatory subunit beta [K02649]
  PIK3R3 (119052227): phosphatidylinositol 3-kinase regulatory subunit gamma isoform X1 [K02649]
  PIK3R1 (119053288): phosphatidylinositol 3-kinase regulatory subunit alpha isoform X1 [K02649]
  HRAS (119062206): GTPase HRas isoform X1 [K02833]
  GSK3B (119059198): glycogen synthase kinase-3 beta isoform X1 [K03083; EC 2.7.11.26]
  SOS1 (119052051): son of sevenless homolog 1 isoform X1 [K03099]
  SOS2 (119056966): son of sevenless homolog 2 isoform X1 [K03099]
  POLK (119048164): DNA polymerase kappa [K03511; EC 2.7.7.7]
  EGF (119057431): pro-epidermal growth factor isoform X1 [K04357]
  EGFR (119057339): epidermal growth factor receptor isoform X1 [K04361; EC 2.7.10.1]
  GRB2 (119058521): growth factor receptor-bound protein 2 [K04364]
  BRAF (119044502): serine/threonine-protein kinase B-raf isoform X1 [K04365; EC 2.7.11.1]
  RAF1 (119044815): RAF proto-oncogene serine/threonine-protein kinase [K04366; EC 2.7.11.1]
  MAP2K1 (119057101): dual specificity mitogen-activated protein kinase kinase 1 [K04368; EC 2.7.12.2]
  MAP2K2 (119063754): dual specificity mitogen-activated protein kinase kinase 2 [K04369; EC 2.7.12.2]
  MAPK3 (119040930): mitogen-activated protein kinase 3 [K04371; EC 2.7.11.24]
  MAPK1 (119059157): mitogen-activated protein kinase 1 [K04371; EC 2.7.11.24]
  ELK1 (119060124): ETS domain-containing protein Elk-1 [K04375]
  MYC (119064823): myc proto-oncogene protein [K04377]
  AXIN2 (119036305): axin-2 isoform X1 [K04385]
  CASP9 (119049966): caspase-9 [K04399; EC 3.4.22.62]
  GADD45B (119043594): growth arrest and DNA damage-inducible protein GADD45 beta [K04402]
  GADD45A (119049327): growth arrest and DNA damage-inducible protein GADD45 alpha [K04402]
  GADD45G (119063423): growth arrest and DNA damage-inducible protein GADD45 gamma [K04402]
  TP53 (119053542): cellular tumor antigen p53 [K04451]
  119059042: cellular tumor antigen p53-like [K04451]
  AKT2 (119040479): RAC-beta serine/threonine-protein kinase [K04456; EC 2.7.11.1]
  AKT3 (119053408): RAC-gamma serine/threonine-protein kinase [K04456; EC 2.7.11.1]
  AKT1 (119063115): RAC-alpha serine/threonine-protein kinase [K04456; EC 2.7.11.1]
  TCF7L1 (119059869): transcription factor 7-like 1 [K04490]
  TCF7L2 (119040094): transcription factor 7-like 2 isoform X1 [K04491]
  LEF1 (119061436): lymphoid enhancer-binding factor 1 isoform X1 [K04492]
  CCND1 (119041888): G1/S-specific cyclin-D1 [K04503]
  ERBB2 (119045758): receptor tyrosine-protein kinase erbB-2 isoform X2 [K05083; EC 2.7.10.1]
  CDH1 (119061846): cadherin-1 [K05689]
  CTNNA2 (119048482): catenin alpha [K05691]
  CTNNA1 (119050981): catenin alpha [K05691]
  CTNNA3 (119059123): catenin alpha [K05691]
  ILK (119041221): integrin-linked protein kinase isoform X1 [K06272; EC 2.7.11.1]
  PDPK1 (119041006): 3-phosphoinositide-dependent protein kinase 1 [K06276; EC 2.7.11.1]
  CDKN1A (119050063): cyclin-dependent kinase inhibitor 1 [K06625]
  KRAS (119048987): GTPase KRas isoform X1 [K07827]
  NRAS (119041711): GTPase NRas [K07828]
  119049889: DNA mismatch repair protein MLH1-like [K08734]
  MLH1 (119051470): DNA mismatch repair protein Mlh1 [K08734]
  ARAF (119060144): serine/threonine-protein kinase A-Raf isoform X1 [K08845; EC 2.7.11.1]
  FOXO3 (119059362): forkhead box protein O3 [K09408]
  DDB2 (119064434): DNA damage-binding protein 2 isoform X1 [K10140]
  BAK1 (119041220): bcl-2 homologous antagonist/killer isoform X1 [K14021]
